Pathway: Valine, leucine and isoleucine degradation - Arcobacter venerupis
KEGG pathway avp00280
Organism: Arcobacter venerupis (Prokaryotes > Bacteria > Campylobacterota > Arcobacter)
Genes are placed on KEGG's reference pathway by orthology. The organism may not use every step.
Class: Metabolism > Amino acid metabolism

[Reactions]
* Enzyme N6-(dihydrolipoyl)lysine => Enzyme N6-(lipoyl)lysine. Enzyme N6-(dihydrolipoyl)lysine + NAD+ <=> Enzyme N6-(lipoyl)lysine + NADH + H+ (R07618, EC 1.8.1.4). Catalysed by dihydrolipoyl dehydrogenase: lpdA (AVENP_1897).
* 2-Methylbut-2-enoyl-CoA => (2S,3S)-3-Hydroxy-2-methylbutanoyl-CoA. (2S,3S)-3-Hydroxy-2-methylbutanoyl-CoA <=> 2-Methylbut-2-enoyl-CoA + H2O (R04204, EC 4.2.1.17). Catalysed by 3-hydroxyacyl-CoA dehydrogenase / enoyl-CoA hydratase / 3-hydroxybutyryl-CoA epimerase: fadJ (AVENP_1212).
* (2S,3S)-3-Hydroxy-2-methylbutanoyl-CoA <=> 2-Methylacetoacetyl-CoA. (2S,3S)-3-Hydroxy-2-methylbutanoyl-CoA + NAD+ <=> 2-Methylacetoacetyl-CoA + NADH + H+ (R04203, EC 1.1.1.35). Catalysed by 3-hydroxyacyl-CoA dehydrogenase / enoyl-CoA hydratase / 3-hydroxybutyryl-CoA epimerase: fadJ.
* 2-Methylacetoacetyl-CoA => Propanoyl-CoA + Acetyl-CoA. Propanoyl-CoA + Acetyl-CoA <=> CoA + 2-Methylacetoacetyl-CoA (R00927, EC 2.3.1.16). Catalysed by acetyl-CoA acyltransferase: fadI (AVENP_1213).
* Acetyl-CoA <=> Acetoacetyl-CoA. 2 Acetyl-CoA <=> CoA + Acetoacetyl-CoA (R00238, EC 2.3.1.16, 2.3.1.9). Catalysed by acetyl-CoA C-acetyltransferase: fadI.
* 2-Methylprop-2-enoyl-CoA => (S)-3-Hydroxyisobutyryl-CoA. 2-Methylprop-2-enoyl-CoA + H2O <=> (S)-3-Hydroxyisobutyryl-CoA (R04224, EC 4.2.1.17). Catalysed by 3-hydroxyacyl-CoA dehydrogenase / enoyl-CoA hydratase / 3-hydroxybutyryl-CoA epimerase: fadJ.
* (S)-3-Hydroxyisobutyrate <=> (S)-Methylmalonate semialdehyde. (S)-3-Hydroxyisobutyrate + NAD+ <=> (S)-Methylmalonate semialdehyde + NADH + H+ (R05066, EC 1.1.1.31). Catalysed by 3-hydroxyisobutyrate dehydrogenase: AVENP_0310.
* 3-Methylcrotonyl-CoA <=> 3-Hydroxyisovaleryl-CoA. 3-Hydroxyisovaleryl-CoA <=> 3-Methylcrotonyl-CoA + H2O (R04137, EC 4.2.1.17). Catalysed by 3-hydroxyacyl-CoA dehydrogenase / enoyl-CoA hydratase / 3-hydroxybutyryl-CoA epimerase: fadJ.
* L-3-Aminoisobutanoate <=> (S)-Methylmalonate semialdehyde. L-3-Aminoisobutanoate + 2-Oxoglutarate <=> (S)-Methylmalonate semialdehyde + L-Glutamate (R04188, EC 2.6.1.22). Catalysed by 4-aminobutyrate aminotransferase / (S)-3-amino-2-methylpropionate transaminase / 5-aminovalerate transaminase: gabT (AVENP_3080).
